MapMan bin: Coenzyme metabolism > chlorophyll metabolism > chlorophyll catabolism
Species: Chlamydomonas reinhardtii
Database: MapMan bin assignment (PLAZA 5.0)
Identifier: 7.13.2
Parent bin: Coenzyme metabolism > chlorophyll metabolism
Child terms with annotated genes: Coenzyme metabolism > chlorophyll metabolism > chlorophyll catabolism > chlorophyll dephytylase (CLD) (1); Coenzyme metabolism > chlorophyll metabolism > chlorophyll catabolism > 7-hydroxymethyl chlorophyll(ide) a reductase (HCAR) (1); Coenzyme metabolism > chlorophyll metabolism > chlorophyll catabolism > chlorophyll b reductase complex (2); Coenzyme metabolism > chlorophyll metabolism > chlorophyll catabolism > PAO-phyllobilin pathway (2)

Coenzyme metabolism > chlorophyll metabolism > chlorophyll catabolism > chlorophyll dephytylase (CLD) (1):
CHLRE_16g664350v5

Coenzyme metabolism > chlorophyll metabolism > chlorophyll catabolism > 7-hydroxymethyl chlorophyll(ide) a reductase (HCAR) (1):
- CHLRE_11g468700v5 (uncharacterized protein)

Coenzyme metabolism > chlorophyll metabolism > chlorophyll catabolism > chlorophyll b reductase complex (2):
CHLRE_12g517700v5, CHLRE_14g608800v5

Coenzyme metabolism > chlorophyll metabolism > chlorophyll catabolism > PAO-phyllobilin pathway (2):
- CHLRE_12g487500v5 (uncharacterized protein)
- CHLRE_12g514700v5 (uncharacterized protein)
